A6HKM0
Organism: Rattus norvegicus (translated from human by orthology)
Evidence: text mining, prediction, high-throughput screens or automatic expansion of pathway diagrams; not curated as such by hand
Identifier: A6HKM0

Text-mined or predicted regulation:
- Transcription factors without a cited paper, each regulates transcription of A6HKM0: A0A8I5ZMQ8, E2f4, Esr1, Fos, Foxa1, Hnf4a, Tfap2c, Zfp263 [PAZAR, DoRothEA confidence D]